One subsystem of EMBL GEMs Agromyces flavus CPCC 202695, a genome-scale metabolic model of Agromyces flavus CPCC 202695: 19 reactions and 23 genes.
The model file names no subsystems; reactions are grouped by the subsystem or pathway that their identifiers have in BiGG, VMH, KEGG or MetaCyc, so a group may be only a fragment of its pathway.

1. 3-deoxy-D-arabino-heptulosonate 7-phosphate synthetase, EC 2.5.1.54
   D-Erythrose 4-phosphate + H2O + Phosphoenolpyruvate => 2-Dehydro-3-deoxy-D-arabino-heptonate 7-phosphate + Phosphate  (cytosol)
   Genes: WP_092675754.1

2. 3-dehydroquinate synthase, EC 4.2.3.4
   2-Dehydro-3-deoxy-D-arabino-heptonate 7-phosphate => 3-Dehydroquinate + Phosphate  (cytosol)
   Genes: WP_092675661.1

3. 3-dehydroquinate dehydratase, irreversible, EC 4.2.1.10
   3-Dehydroquinate => 3-Dehydroshikimate + H2O  (cytosol)
   Genes: WP_092669817.1

4. Shikimate dehydrogenase, EC 1.1.1.282
   3-Dehydroshikimate + H+ + NADPH <=> NADP+ + Shikimate  (cytosol)
   Genes: WP_092669813.1 or WP_092674706.1

5. Shikimate kinase, EC 2.7.1.71
   ATP + Shikimate => ADP + H+ + Shikimate 5-phosphate  (cytosol)
   Genes: WP_092675663.1

6. 3-phosphoshikimate 1-carboxyvinyltransferase, EC 2.5.1.19
   Phosphoenolpyruvate + Shikimate 5-phosphate <=> 5-O-(1-Carboxyvinyl)-3-phosphoshikimate + Phosphate  (cytosol)
   Genes: WP_092671036.1 or WP_092675786.1

7. Chorismate synthase, EC 4.2.3.5
   5-O-(1-Carboxyvinyl)-3-phosphoshikimate => Chorismate + Phosphate  (cytosol)
   Genes: WP_092669815.1

8. Anthranilate synthase, EC 4.1.3.27
   Chorismate + L-Glutamine => Anthranilate + L-Glutamate + H+ + Pyruvate  (cytosol)
   Genes: WP_092669861.1 or WP_092670732.1

9. Anthranilate phosphoribosyltransferase, EC 2.4.2.18
   Anthranilate + 5-Phospho-alpha-D-ribose 1-diphosphate => Diphosphate + N-(5-Phospho-D-ribosyl)anthranilate  (cytosol)
   Genes: WP_092670110.1

10. Phosphoribosylanthranilate isomerase (irreversible), EC 5.3.1.24
   N-(5-Phospho-D-ribosyl)anthranilate => 1-(2-Carboxyphenylamino)-1-deoxy-D-ribulose 5-phosphate  (cytosol)
   Genes: WP_092670550.1

11. Indole-3-glycerol-phosphate synthase, EC 4.1.1.48
   1-(2-Carboxyphenylamino)-1-deoxy-D-ribulose 5-phosphate + H+ => C'-(3-Indolyl)-glycerol 3-phosphate + CO2 + H2O  (cytosol)
   Genes: WP_092669867.1

12. Tryptophan synthase (indoleglycerol phosphate), EC 4.2.1.20
   C'-(3-Indolyl)-glycerol 3-phosphate + L-Serine => Glyceraldehyde 3-phosphate + H2O + L-Tryptophan  (cytosol)
   Genes: WP_092669869.1 and WP_092669871.1

13. Tryptophan synthase (indoleglycerol phosphate), EC 4.2.1.20
   C'-(3-Indolyl)-glycerol 3-phosphate => Glyceraldehyde 3-phosphate + Indole  (cytosol)
   Genes: WP_092669869.1 and WP_092669871.1

14. Tryptophan synthase (indole), EC 4.2.1.20
   Indole + L-Serine => H2O + L-Tryptophan  (cytosol)
   Genes: WP_092669869.1 and WP_092669871.1

15. Phenylalanine transaminase, EC 2.6.1.9
   2-Oxoglutarate + L-Phenylalanine <=> L-Glutamate + Phenylpyruvate  (cytosol)
   Genes: WP_092669162.1 or WP_092672818.1 or WP_092673925.1 or WP_092673965.1 or WP_092674794.1

16. Tyrosine transaminase, EC 2.6.1.1, 2.6.1.5, 2.6.1.57
   2-Oxoglutarate + L-Tyrosine <=> 3-(4-Hydroxyphenyl)pyruvate + L-Glutamate  (cytosol)
   Genes: WP_092669162.1 or WP_092672818.1 or WP_092673965.1 or WP_092674794.1

17. Chorismate mutase, EC 5.4.99.5
   Chorismate => Prephenate  (cytosol)
   Genes: WP_092674679.1

18. Prephenate dehydrogenase, EC 1.3.1.12
   NAD+ + Prephenate => 3-(4-Hydroxyphenyl)pyruvate + CO2 + NADH  (cytosol)
   Genes: WP_092674679.1 or WP_092675786.1

19. Prephenate dehydratase, EC 4.2.1.91
   H+ + Prephenate => CO2 + H2O + Phenylpyruvate  (cytosol)
   Genes: WP_092673337.1

Genes: WP_092670110.1, WP_092669861.1, WP_092670732.1, WP_092674679.1, WP_092669815.1, WP_092675754.1, WP_092675661.1, WP_092669817.1, WP_092669867.1, WP_092669162.1, WP_092672818.1, WP_092673925.1, WP_092673965.1, WP_092674794.1, WP_092675786.1, WP_092673337.1, WP_092670550.1, WP_092671036.1, WP_092669813.1, WP_092674706.1, WP_092675663.1, WP_092669869.1, WP_092669871.1

Subsystem: Tyrosine, Tryptophan, and Phenylalanine Metabolism